2-deoxy-D-ribose 1-phosphate degradation in Thermococcus celer Vu 13 = JCM 8558

Class: Carbohydrate degradation. Proteins placed by automatic annotation (unreviewed entries).

Sub-pathway: D-glyceraldehyde 3-phosphate and acetaldehyde from 2-deoxy-alpha-D-ribose 1-phosphate
Step 2 of 2: deoxyribose-phosphate aldolase (EC 4.1.2.4). Genes: deoC (A3L02_07875, A0A218P3H5)
  2-deoxy-D-ribose 5-phosphate = D-glyceraldehyde 3-phosphate + acetaldehyde [RHEA:12821]
